Pathway: Tryptophan metabolism - Xanthomonas hawaiiensis
KEGG pathway xha00380
Organism: Xanthomonas hawaiiensis (Prokaryotes > Bacteria > other Gammaproteobacteria > Xanthomonas)
The steps and any description are KEGG's general ones. This genome's genes are matched to them by orthology.
Only part of this genome's gene assignments is listed here.
Class: Metabolism > Amino acid metabolism

## Reactions
  3-Hydroxy-L-kynurenine => 3-Hydroxyanthranilate. 3-Hydroxy-L-kynurenine + H2O <=> 3-Hydroxyanthranilate + L-Alanine (R02668, EC 3.7.1.3). Catalysed by kynureninase: kynU (PG878_09385).
  3-Hydroxyanthranilate => Cinnavalininate. 2 3-Hydroxyanthranilate + 4 Oxygen <=> Cinnavalininate + 2 Superoxide + 2 Hydrogen peroxide + 2 H+ (R02670, EC 1.11.1.21, 1.11.1.6). Catalysed by catalase: katB (PG878_01840); catalase-peroxidase: katG (PG878_14975).
  L-Formylkynurenine => Formylanthranilate. L-Formylkynurenine + H2O <=> Formylanthranilate + L-Alanine (R03936, EC 3.7.1.3). Catalysed by kynureninase: kynU.
  L-Kynurenine => Anthranilate. L-Kynurenine + H2O <=> Anthranilate + L-Alanine (R00987, EC 3.7.1.3). Catalysed by kynureninase: kynU.
  2-Oxoadipate => Glutaryl-CoA. 2-Oxoadipate + CoA + NAD+ <=> Glutaryl-CoA + CO2 + NADH + H+ (R01933, EC 1.2.1.-). Catalysed by dihydrolipoyl dehydrogenase: lpdA (PG878_09170), lpdA (PG878_18260); 2-oxoglutarate dehydrogenase E2 component (dihydrolipoamide succinyltransferase): sucB (PG878_09175).
  Crotonoyl-CoA => (S)-3-Hydroxybutanoyl-CoA. (S)-3-Hydroxybutanoyl-CoA <=> Crotonoyl-CoA + H2O (R03026, EC 4.2.1.17). Catalysed by 3-hydroxyacyl-CoA dehydrogenase / enoyl-CoA hydratase / 3-hydroxybutyryl-CoA epimerase: PG878_14900.
  (S)-3-Hydroxybutanoyl-CoA => Acetoacetyl-CoA. (S)-3-Hydroxybutanoyl-CoA + NAD+ <=> Acetoacetyl-CoA + NADH + H+ (R01975, EC 1.1.1.35). Catalysed by 3-hydroxyacyl-CoA dehydrogenase / enoyl-CoA hydratase / 3-hydroxybutyryl-CoA epimerase: PG878_14900.
  Acetoacetyl-CoA => Acetyl-CoA. 2 Acetyl-CoA <=> CoA + Acetoacetyl-CoA (R00238, EC 2.3.1.9). Catalysed by acetyl-CoA C-acetyltransferase: PG878_01070.
